AMP biosynthesis via salvage pathway in Marinobacter nanhaiticus D15-8W

Class: Purine metabolism. Proteins placed by automatic annotation (unreviewed entries).

Sub-pathway: AMP from ADP
Step 1 of 1: adenylate kinase (EC 2.7.4.3). Genes: adk (J057_03125, N6W2A0)
  AMP + ATP = 2 ADP [RHEA:12973]

Sub-pathway: AMP from adenine
Step 1 of 1: adenine phosphoribosyltransferase (EC 2.4.2.7). Genes: apt (J057_17745, N6WWT3)
  AMP + diphosphate = 5-phospho-alpha-D-ribose 1-diphosphate + adenine [RHEA:16609]
